Organism: Rattus norvegicus (translated from human by orthology)
Evidence: text mining, prediction, high-throughput screens or automatic expansion of pathway diagrams; not curated as such by hand

Text-mined or predicted regulation:
1. Phosphorylation at Ser452 by Cdk2 [KEA; PMID 17570479]; Gsk3b [KEA; PMID 17570479]; A6JJR8 [KEA; PMID 17570479]

Target: Jph1
Identifier: D3ZQ55